Butanoate metabolism in Rudanella lutea DSM 19387
Subsystem of AGORA2 Rudanella lutea DSM 19387, a genome-scale metabolic model of Rudanella lutea DSM 19387, version 2.01. It holds 9 reactions and 11 genes.

1. acyl-CoA dehydrogenase (hexanoyl-CoA) (ACOAD2), EC 1.3.8.1
   H+ + trans-Hex-2-enoyl-CoA + NADH ⇌ Hexanoyl-CoA (n-C6:0CoA) + NAD+  (cytosol)
   Genes: g.29244.CDS.512 or g.29244.CDS.2540 or g.29244.CDS.2258

2. (R)-3-Hydroxybutanoate:NAD+ oxidoreductase (BDH), EC 1.1.1.30
   (R)-3-hydroxybutyrate + NAD+ ⇌ Acetoacetate + H+ + NADH  (cytosol)
   Genes: g.29244.CDS.5126 or g.29244.CDS.4149

3. glutaryl-CoA dehydrogenase (GLUTCOADH2), EC 1.3.8.6
   FAD + glutaryl-CoA(5-) + H+ → crotonoyl-CoA(4-) + CO2 + FADH2  (cytosol)
   Genes: g.29244.CDS.3765

4. acyl-CoA dehydrogenase (butanoyl-CoA) (ACOAD1), EC 1.3.8.1
   crotonoyl-CoA(4-) + H+ + NADH ⇌ Butanoyl-CoA + NAD+  (cytosol)
   Genes: (g.29244.CDS.2540 or g.29244.CDS.2258 or g.29244.CDS.512) or g.29244.CDS.2796

5. Hydroxymethylglutaryl-CoA lyase (HMGL), EC 4.1.3.4
   Hydroxymethylglutaryl-CoA → Acetoacetate + Acetyl-CoA  (cytosol)
   Genes: g.29244.CDS.4036

6. acetoacetyl-CoA reductase reversible (PHPB2i)
   Acetoacetyl-CoA + H+ + NADPH → (S)-3-hydroxybutanoyl-CoA(4-) + NADP+  (cytosol)
   Genes: g.29244.CDS.1998 or g.29244.CDS.1998

7. (S)-3-Hydroxybutanoyl-coa[c] 3-epimerase (3HBCOAE), EC 5.1.2.3
   (S)-3-hydroxybutanoyl-CoA(4-) ⇌ (R)-3-hydroxybutanoyl-CoA(4-)  (cytosol)
   Genes: g.29244.CDS.2379 or g.29244.CDS.2379

8. succinate-semialdehyde dehydrogenase (NAD), reversible (SSALxr), EC 1.2.1.16, 1.2.1.24
   H2O + NAD+ + Succinic semialdehyde ⇌ 2 H+ + NADH + Succinate  (cytosol)
   Genes: g.29244.CDS.4424

9. succinate-semialdehyde dehydrogenase (NADP), reversible (SSALyr), EC 1.2.1.16
   H2O + NADP+ + Succinic semialdehyde ⇌ 2 H+ + NADPH + Succinate  (cytosol)
   Genes: g.29244.CDS.4424

Genes: g.29244.CDS.2379, g.29244.CDS.2540, g.29244.CDS.2258, g.29244.CDS.512, g.29244.CDS.2796, g.29244.CDS.5126, g.29244.CDS.4149, g.29244.CDS.3765, g.29244.CDS.4036, g.29244.CDS.1998, g.29244.CDS.4424